One subsystem of AGORA2 Parabacteroides distasonis ERR2221168, a genome-scale metabolic model of Parabacteroides distasonis ERR2221168, version 2.01: 12 reactions and 22 genes.
Reactions are grouped by the subsystem they have in other AGORA2 strains.

reaction | equation | compartment | EC | gene rule | PMID
Carbamoyl-Phosphate Synthase (Glutamine-Hydrolysing) | 2 ATP + L-glutamine + Water + Bicarbonate -> 2 ADP + Carbamoyl phosphate + L-glutamate + 2 proton + hydrogenphosphate | cytoplasm | 6.3.5.5 | (ERR2221168.contigs.RAST.CDS.72 or ERR2221168.contigs.RAST.CDS.4541 or ERR2221168.contigs.RAST.CDS.1221 or ERR2221168.contigs.RAST.CDS.3329) and ERR2221168.contigs.RAST.CDS.1222 | -
aspartate carbamoyltransferase | L-aspartate + Carbamoyl phosphate -> N-Carbamoyl-L-aspartate + proton + hydrogenphosphate | cytoplasm | 2.1.3.2 | ERR2221168.contigs.RAST.CDS.4264 or ERR2221168.contigs.RAST.CDS.4265 | -
Dihydroorotase | (S)-dihydroorotate + Water <-> N-Carbamoyl-L-aspartate + proton | cytoplasm | 3.5.2.3 | ERR2221168.contigs.RAST.CDS.666 | -
CTP Synthase (Glutamine) | ATP + L-glutamine + Water + UTP -> ADP + CTP + L-glutamate + 2 proton + hydrogenphosphate | cytoplasm | 6.3.4.2 | ERR2221168.contigs.RAST.CDS.1376 | -
dihydoorotic acid dehydrogenase (quinone8) | (S)-dihydroorotate + Ubiquinone-8 -> Orotate + Ubiquinol-8 | cytoplasm | 1.3.5.2 | (ERR2221168.contigs.RAST.CDS.4054 and ERR2221168.contigs.RAST.CDS.4055) or ERR2221168.contigs.RAST.CDS.1352 | -
Orotidine-5-phosphate pyrophosphate phosphoribosyltransferase | Orotate + 5-Phospho-alpha-D-ribose 1-diphosphate -> Orotidine 5-phosphate + Diphosphate | cytoplasm | 2.4.2.10 | ERR2221168.contigs.RAST.CDS.3508 | -
Orotidine-5-Phosphate Decarboxylase | proton + Orotidine 5-phosphate -> Carbon dioxide + UMP | cytoplasm | 4.1.1.23 | ERR2221168.contigs.RAST.CDS.3266 | -
dihydroorotic acid (menaquinone-8) | (S)-dihydroorotate + Menaquinone 8 -> Menaquinol 8 + Orotate | cytoplasm | 1.3.5.2 | (ERR2221168.contigs.RAST.CDS.4054 and ERR2221168.contigs.RAST.CDS.4055) or ERR2221168.contigs.RAST.CDS.1352 | -
Uridine Kinase (ATP:Uridine) | ATP + Uridine -> ADP + proton + UMP | cytoplasm | 2.7.1.213, 2.7.1.48 | ERR2221168.contigs.RAST.CDS.2571 or ERR2221168.contigs.RAST.CDS.4291 | -
uridine kinase (GTP:Uridine) | GTP + Uridine -> GDP + proton + UMP | cytoplasm | 2.7.1.48 | ERR2221168.contigs.RAST.CDS.4291 or ERR2221168.contigs.RAST.CDS.2571 | -
uridine kinase (ITP:Uridine) | ITP(3-) + Uridine -> proton + IDP(3-) + UMP | cytoplasm | 2.7.1.48 | ERR2221168.contigs.RAST.CDS.2571 or ERR2221168.contigs.RAST.CDS.4291 | -
yUMP synthetase | alpha-D-Ribose 5-phosphate + uracil <-> Water + Pseudouridine 5-phosphate | cytoplasm | 4.2.1.70 | (ERR2221168.contigs.RAST.CDS.3011 and ERR2221168.contigs.RAST.CDS.2043) or (unknown gene and ERR2221168.contigs.RAST.CDS.3203 and unknown gene and (ERR2221168.contigs.RAST.CDS.1679 or ERR2221168.contigs.RAST.CDS.3412) and unknown gene and ERR2221168.contigs.RAST.CDS.3479) | -

Subsystem: Pyrimidine synthesis